Organism: Carpinus fangiana
Source: MapMan bin assignment (PLAZA 5.0)

Deoxyuridine triphosphatase (1):
Cfa018144

MapMan bin: Nucleotide metabolism > deoxynucleotides > catabolism
Identifier: 6.3.3
Parent bin: Nucleotide metabolism > deoxynucleotides
Child terms with annotated genes: Nucleotide metabolism > deoxynucleotides > catabolism > deoxyuridine triphosphatase (DUT) (1)
